Pathway: Aminoacyl-tRNA biosynthesis - Neodiprion virginianus
KEGG pathway nvg00970
Organism: Neodiprion virginianus (Eukaryotes > Animals > Insects > Hymenoptera)
Projected from a reference pathway through KEGG orthologs, so not all of it need apply to this organism.
Only part of this genome's gene assignments is listed here.
Class: Genetic Information Processing > Translation

Reactions:
- L-Tyrosine => L-Tyrosyl-tRNA(Tyr). ATP + L-Tyrosine + tRNA(Tyr) <=> AMP + Diphosphate + L-Tyrosyl-tRNA(Tyr) (R02918, EC 6.1.1.1). Catalysed by tyrosyl-tRNA synthetase: TyrRS-m (124297330), TyrRS (124297673).
- L-Alanine => L-Alanyl-tRNA. ATP + L-Alanine + tRNA(Ala) <=> AMP + Diphosphate + L-Alanyl-tRNA (R03038, EC 6.1.1.7). Catalysed by alanyl-tRNA synthetase: AlaRS (124298367), AlaRS-m (124303774).
- L-Arginine => L-Arginyl-tRNA(Arg). ATP + L-Arginine + tRNA(Arg) <=> AMP + Diphosphate + L-Arginyl-tRNA(Arg) (R03646, EC 6.1.1.19). Catalysed by arginyl-tRNA synthetase: ArgRS (124307007), ArgRS-m (124309586).
- L-Asparagine => L-Asparaginyl-tRNA(Asn). ATP + L-Asparagine + tRNA(Asn) <=> AMP + Diphosphate + L-Asparaginyl-tRNA(Asn) (R03648, EC 6.1.1.22). Catalysed by asparaginyl-tRNA synthetase: AsnRS-m (124303466), AsnRS (124306714).
- L-Asparaginyl-tRNA(Asn) => L-Aspartyl-tRNA(Asn). L-Asparaginyl-tRNA(Asn) + L-Glutamate + Orthophosphate + ADP <=> L-Aspartyl-tRNA(Asn) + L-Glutamine + ATP + H2O (R04212, EC 6.3.5.6). Catalysed by aspartyl-tRNA(Asn)/glutamyl-tRNA(Gln) amidotransferase subunit A: GatA (124298878); aspartyl-tRNA(Asn)/glutamyl-tRNA(Gln) amidotransferase subunit B: GatB (124298246); aspartyl-tRNA(Asn)/glutamyl-tRNA(Gln) amidotransferase subunit C: GatC (124300732).
- L-Cysteine => L-Cysteinyl-tRNA(Cys). ATP + L-Cysteine + tRNA(Cys) <=> AMP + Diphosphate + L-Cysteinyl-tRNA(Cys) (R03650, EC 6.1.1.16). Catalysed by cysteinyl-tRNA synthetase: CysRS-m (124305175), CysRS (124306601).
- L-Glutamine => Glutaminyl-tRNA. ATP + L-Glutamine + tRNA(Gln) <=> AMP + Diphosphate + Glutaminyl-tRNA (R03652, EC 6.1.1.18). Catalysed by glutaminyl-tRNA synthetase: GlnRS (124301576).
- Glutaminyl-tRNA => L-Glutamyl-tRNA(Gln). Glutaminyl-tRNA + L-Glutamate + Orthophosphate + ADP <=> L-Glutamyl-tRNA(Gln) + L-Glutamine + ATP + H2O (R03905, EC 6.3.5.7). Catalysed by aspartyl-tRNA(Asn)/glutamyl-tRNA(Gln) amidotransferase subunit A: GatA; aspartyl-tRNA(Asn)/glutamyl-tRNA(Gln) amidotransferase subunit B: GatB; aspartyl-tRNA(Asn)/glutamyl-tRNA(Gln) amidotransferase subunit C: GatC.
- Glycine => Glycyl-tRNA(Gly). ATP + Glycine + tRNA(Gly) <=> AMP + Diphosphate + Glycyl-tRNA(Gly) (R03654, EC 6.1.1.14). Catalysed by glycyl-tRNA synthetase: GlyRS (124301829).
- L-Histidine => L-Histidyl-tRNA(His). ATP + L-Histidine + tRNA(His) <=> AMP + Diphosphate + L-Histidyl-tRNA(His) (R03655, EC 6.1.1.21). Catalysed by histidyl-tRNA synthetase: HisRS (124303085).
- L-Isoleucine => L-Isoleucyl-tRNA(Ile). ATP + L-Isoleucine + tRNA(Ile) <=> AMP + Diphosphate + L-Isoleucyl-tRNA(Ile) (R03656, EC 6.1.1.5). Catalysed by isoleucyl-tRNA synthetase: IleRS-m (124303106), IleRS (124310138).
- L-Leucine => L-Leucyl-tRNA. ATP + L-Leucine + tRNA(Leu) <=> AMP + Diphosphate + L-Leucyl-tRNA (R03657, EC 6.1.1.4). Catalysed by leucyl-tRNA synthetase: LeuRS (124307062), LeuRS-m (124309370).
- L-Lysine => L-Lysyl-tRNA. ATP + L-Lysine + tRNA(Lys) <=> AMP + Diphosphate + L-Lysyl-tRNA (R03658, EC 6.1.1.6). Catalysed by lysyl-tRNA synthetase, class II: LysRS (124297597).
- L-Methionine => L-Methionyl-tRNA. ATP + L-Methionine + tRNA(Met) <=> AMP + Diphosphate + L-Methionyl-tRNA (R03659, EC 6.1.1.10). Catalysed by methionyl-tRNA synthetase: MetRS (124297667), 124303508.
- L-Methionyl-tRNA + 10-Formyltetrahydrofolate <=> Tetrahydrofolate + N-Formylmethionyl-tRNA (R03940, EC 2.1.2.9). Catalysed by methionyl-tRNA formyltransferase: 124300350.
- L-Phenylalanine => L-Phenylalanyl-tRNA(Phe). ATP + L-Phenylalanine + tRNA(Phe) <=> AMP + Diphosphate + L-Phenylalanyl-tRNA(Phe) (R03660, EC 6.1.1.20). Catalysed by phenylalanyl-tRNA synthetase alpha chain: PheRS-m (124301225), alpha-PheRS (124304480); phenylalanyl-tRNA synthetase beta chain: beta-PheRS (124303637).
- L-Proline => L-Prolyl-tRNA(Pro). ATP + L-Proline + tRNA(Pro) <=> AMP + Diphosphate + L-Prolyl-tRNA(Pro) (R03661, EC 6.1.1.15). Catalysed by prolyl-tRNA synthetase: ProRS-m (124301660); bifunctional glutamyl/prolyl-tRNA synthetase: GluProRS (124303773).
- L-Serine => L-Seryl-tRNA(Ser). ATP + L-Serine + tRNA(Ser) <=> AMP + Diphosphate + L-Seryl-tRNA(Ser) (R03662, EC 6.1.1.11). Catalysed by seryl-tRNA synthetase: SerRS (124302687), Slimp (124306837), SerRS-m (124307748).
- L-Threonine => L-Threonyl-tRNA(Thr). ATP + L-Threonine + tRNA(Thr) <=> AMP + Diphosphate + L-Threonyl-tRNA(Thr) (R03663, EC 6.1.1.3). Catalysed by threonyl-tRNA synthetase: ThrRS (124301374).
- L-Tryptophan => L-Tryptophanyl-tRNA(Trp). ATP + L-Tryptophan + tRNA(Trp) <=> AMP + Diphosphate + L-Tryptophanyl-tRNA(Trp) (R03664, EC 6.1.1.2). Catalysed by tryptophanyl-tRNA synthetase: TrpRS (124298869), TrpRS-m (124310370).
- L-Valine => L-Valyl-tRNA(Val). ATP + L-Valine + tRNA(Val) <=> AMP + Diphosphate + L-Valyl-tRNA(Val) (R03665, EC 6.1.1.9). Catalysed by valyl-tRNA synthetase: ValRS-m (124297533), ValRS (124298083).
- L-Aspartate => L-Aspartyl-tRNA(Asp). tRNA(Asp) + L-Aspartate + ATP <=> L-Aspartyl-tRNA(Asp) + Diphosphate + AMP (R05577, EC 6.1.1.12). Catalysed by aspartyl-tRNA synthetase: AspRS-m (124298407); aspartyl-tRNA synthetase: AspRS (124301944).
- L-Glutamate => L-Glutamyl-tRNA(Glu). tRNA(Glu) + L-Glutamate + ATP <=> L-Glutamyl-tRNA(Glu) + Diphosphate + AMP (R05578, EC 6.1.1.17). Catalysed by glutamyl-tRNA synthetase: GluRS-m (124305398); bifunctional glutamyl/prolyl-tRNA synthetase: GluProRS.
- L-Serine => L-Seryl-tRNA(Sec). ATP + L-Serine + tRNA(Sec) <=> AMP + Diphosphate + L-Seryl-tRNA(Sec) (R08218, EC 6.1.1.11). Catalysed by seryl-tRNA synthetase: SerRS, Slimp, SerRS-m.
- O-Phosphoseryl-tRNA(Sec) => L-Selenocysteinyl-tRNA(Sec). O-Phosphoseryl-tRNA(Sec) + Selenophosphoric acid + H2O <=> L-Selenocysteinyl-tRNA(Sec) + 2 Orthophosphate (R08224, EC 2.9.1.2). Catalysed by O-phospho-L-seryl-tRNASec:L-selenocysteinyl-tRNA synthase: SecS (124301586).
